Organism: Punica granatum. Proteins placed by automatic annotation (unreviewed entries).

Sub-pathway: (S)-dihydroorotate from bicarbonate
Step 1 of 3: carbamoyl-phosphate synthase (ammonia) (EC 6.3.4.16). Genes: LOC116193266 (A0A218X7Y5), CRG98_014030 (A0A2I0KBE3)
  hydrogencarbonate + NH4(+) + 2 ATP = carbamoyl phosphate + 2 ADP + phosphate + 2 H(+) [RHEA:18029]
Step 2 of 3: aspartate carbamoyltransferase (EC 2.1.3.2). Genes: LOC116190156 (A0A218X9V8), LOC116215468 (A0A218XMR2), CRG98_043888 (A0A2I0HW31), CRG98_011951 (A0A2I0KGV8)
  carbamoyl phosphate + L-aspartate = N-carbamoyl-L-aspartate + phosphate + H(+) [RHEA:20013]

Sub-pathway: orotate from (S)-dihydroorotate (quinone route)
Step 1 of 1: dihydroorotate dehydrogenase (quinone) (EC 1.3.5.2). Genes: CRG98_032400 (A0A2I0IT46), LOC116194536 (A0A6P8C6Q5)
  (S)-dihydroorotate + a quinone = orotate + a quinol [RHEA:30187]

Sub-pathway: UMP from orotate
Step 2 of 2: orotidine-5'-phosphate decarboxylase (EC 4.1.1.23); orotate phosphoribosyltransferase (EC 2.4.2.10). Genes: LOC116192431 (A0A218X277)
  orotidine 5'-phosphate + H(+) = UMP + CO2 [RHEA:11596]
  orotidine 5'-phosphate + diphosphate = orotate + 5-phospho-alpha-D-ribose 1-diphosphate [RHEA:10380]

Not placed at a step:
Other members. Genes: CRG98_016654 (A0A2I0K382), CRG98_016655 (A0A2I0K5N0), CRG98_008011 (A0A2I0KTE8), LOC116188558 (A0A6P8BX81), LOC116193508 (A0A6P8C6I4)

Pathway: UMP biosynthesis via de novo pathway (pyrimidine metabolism) in Punica granatum.
